L-arginine biosynthesis in Isoptericola jiangsuensis

Class: Amino-acid biosynthesis. Proteins placed by automatic annotation (unreviewed entries).

Sub-pathway: N(2)-acetyl-L-ornithine from L-glutamate
Step 1 of 4: amino-acid N-acetyltransferase (EC 2.3.1.1); glutamate N-acetyltransferase (EC 2.3.1.35). Genes: argJ (ATJ88_1581, A0A2A9EVJ3)
  L-glutamate + acetyl-CoA = N-acetyl-L-glutamate + CoA + H(+) [RHEA:24292]
  N(2)-acetyl-L-ornithine + L-glutamate = N-acetyl-L-glutamate + L-ornithine [RHEA:15349]
Step 2 of 4: acetylglutamate kinase (EC 2.7.2.8). Genes: argB (ATJ88_1582, A0A2A9EXK5)
  N-acetyl-L-glutamate + ATP = N-acetyl-L-glutamyl 5-phosphate + ADP [RHEA:14629]
Step 3 of 4: N-acetyl-gamma-glutamyl-phosphate reductase (EC 1.2.1.38). Genes: argC (ATJ88_1580, A0A2A9EUU1)
  N-acetyl-L-glutamate 5-semialdehyde + phosphate + NADP(+) = N-acetyl-L-glutamyl 5-phosphate + NADPH + H(+) [RHEA:21588]

Sub-pathway: carbamoyl phosphate from bicarbonate
Step 1 of 1: carbamoyl-phosphate synthase (glutamine-hydrolyzing) (EC 6.3.5.5). Genes: carA (ATJ88_1938, A0A2A9EW50)
  hydrogencarbonate + L-glutamine + 2 ATP + H2O = carbamoyl phosphate + L-glutamate + 2 ADP + phosphate + 2 H(+) [RHEA:18633]
  L-glutamine + H2O = L-glutamate + NH4(+) [RHEA:15889]
Step 1 of 1: carbamoyl-phosphate synthase (glutamine-hydrolyzing) (EC 6.3.5.5); carbamoyl-phosphate synthase (ammonia) (EC 6.3.4.16). Genes: carB (ATJ88_1937, A0A2A9EWZ5)
  hydrogencarbonate + L-glutamine + 2 ATP + H2O = carbamoyl phosphate + L-glutamate + 2 ADP + phosphate + 2 H(+) [RHEA:18633]
  hydrogencarbonate + NH4(+) + 2 ATP = carbamoyl phosphate + 2 ADP + phosphate + 2 H(+) [RHEA:18029]

Sub-pathway: L-arginine from L-ornithine and carbamoyl phosphate
Step 2 of 3: argininosuccinate synthase (EC 6.3.4.5). Genes: argG (ATJ88_1586, A0A2A9EVZ1)
  L-citrulline + L-aspartate + ATP = 2-(N(omega)-L-arginino)succinate + AMP + diphosphate + H(+) [RHEA:10932]
Step 3 of 3: argininosuccinate lyase (EC 4.3.2.1). Genes: argH (ATJ88_1587, A0A2A9EV50)
  2-(N(omega)-L-arginino)succinate = fumarate + L-arginine [RHEA:24020]

Not placed at a step:
Other members. Genes: argR (ATJ88_1585, A0A2A9EX71)
